Erythritol degradation in Brevundimonas vancanneytii

Class: Carbohydrate metabolism. Proteins placed by automatic annotation (unreviewed entries).

Member: L-erythrulose-1-phosphate isomerase (EC 5.3.1.33). Genes: tpiA (NCTC9239_01862, A0A4P1K6E8)
  L-erythrulose 1-phosphate = D-erythrulose 4-phosphate [RHEA:49588]
